Oxidative phosphorylation in [Emmonsia] crescens

Class: Energy metabolism. Proteins placed by automatic annotation (unreviewed entries).

Other members. Genes: GX50_06487 (A0A2B7ZAX2), GX50_00831 (A0A2B7ZQP2), GX50_01406 (A0A2B7ZR73)
